Type V secretion system in Megasphaera elsdenii DSM 20460

Genome GCF_003010495.1 (Negativicutes); 2 of 4 orthologous groups present.

- TamB, Autotransporter translocation and assembly protein TamB (COG2911): C6362_RS06200 (WP_014015872.1, 1428 aa)
- Hia, Type Vc autotransporter adhesin, Ata/Hia family (COG5295): C6362_RS00440 (WP_014016377.1, 1259 aa), C6362_RS08905 (WP_014016991.1, 1072 aa)
Not found in this genome: FhaC (COG2831), EstA (COG5571)
